Glyoxylate cycle in Mesorhizobium denitrificans

Class: Carbohydrate metabolism. Proteins placed by automatic annotation (unreviewed entries).

Sub-pathway: (S)-malate from isocitrate
Step 2 of 2: malate synthase (EC 2.3.3.9). Genes: glcB (DY251_00835, A0A371XJC3)
  glyoxylate + acetyl-CoA + H2O = (S)-malate + CoA + H(+) [RHEA:18181]
